GMP biosynthesis in Rubinisphaera brasiliensis DSM 5305

Class: Purine metabolism. Proteins placed by automatic annotation (unreviewed entries).

Sub-pathway: GMP from XMP (L-Gln route)
Step 1 of 1: GMP synthase (glutamine-hydrolyzing) (EC 6.3.5.2). Genes: guaA (Plabr_4481, F0SLE7)
  XMP + L-glutamine + ATP + H2O = GMP + L-glutamate + AMP + diphosphate + 2 H(+) [RHEA:11680]
